Organism: Blautia pseudococcoides. Proteins placed by automatic annotation (unreviewed entries).

Sub-pathway: L-glutamate 5-semialdehyde from L-glutamate
Step 1 of 2: glutamate 5-kinase (EC 2.7.2.11). Genes: proB (A4V09_06965, A0A1C7I930)
  L-glutamate + ATP = L-glutamyl 5-phosphate + ADP [RHEA:14877]
Step 2 of 2: glutamate-5-semialdehyde dehydrogenase (EC 1.2.1.41). Genes: proA (A4V09_00510, A0A1C7I742)
  L-glutamate 5-semialdehyde + phosphate + NADP(+) = L-glutamyl 5-phosphate + NADPH + H(+) [RHEA:19541]

Sub-pathway: L-proline from L-glutamate 5-semialdehyde
Step 1 of 1: pyrroline-5-carboxylate reductase (EC 1.5.1.2). Genes: proC (A4V09_11110, A0A1C7I9D2)
  L-proline + NAD(+) = (S)-1-pyrroline-5-carboxylate + NADH + 2 H(+) [RHEA:14105]
  L-proline + NADP(+) = (S)-1-pyrroline-5-carboxylate + NADPH + 2 H(+) [RHEA:14109]

Pathway: L-proline biosynthesis (amino-acid biosynthesis) in Blautia pseudococcoides.
